Fatty acid beta-oxidation in Thalassotalea litorea

Class: Lipid metabolism. Proteins placed by automatic annotation (unreviewed entries).

Member: long-chain-acyl-CoA dehydrogenase (EC 1.3.8.8); medium-chain acyl-CoA dehydrogenase (EC 1.3.8.7). Genes: FE810_15060 (A0A5R9IGQ6)
  a long-chain 2,3-saturated fatty acyl-CoA + oxidized [electron-transfer flavoprotein] + H(+) = a long-chain (2E)-enoyl-CoA + reduced [electron-transfer flavoprotein] [RHEA:17721]
  a medium-chain 2,3-saturated fatty acyl-CoA + oxidized [electron-transfer flavoprotein] + H(+) = a medium-chain (2E)-enoyl-CoA + reduced [electron-transfer flavoprotein] [RHEA:14477]
Member: acetyl-CoA C-acyltransferase (EC 2.3.1.16). Genes: fadA (FE810_12275, A0A5R9IIT0), fadI (FE810_01585, A0A5R9IQ52)
  an acyl-CoA + acetyl-CoA = a 3-oxoacyl-CoA + CoA [RHEA:21564]
Member: 3-hydroxyacyl-CoA dehydrogenase (EC 1.1.1.35). Genes: fadJ (FE810_01580, A0A5R9IQ56), fadB (FE810_12270, A0A5R9IR40)
  a (3S)-3-hydroxyacyl-CoA + NAD(+) = a 3-oxoacyl-CoA + NADH + H(+) [RHEA:22432]
Other members. Genes: FE810_02430 (A0A5R9INR2)
